Pentose phosphate pathway in Chitinophaga agri

Class: Carbohydrate degradation. Proteins placed by automatic annotation (unreviewed entries).

Sub-pathway: D-ribose 5-phosphate from D-ribulose 5-phosphate (non-oxidative stage)
Step 1 of 1: ribose-5-phosphate isomerase (EC 5.3.1.6). Genes: rpiA (GWR21_19415, A0A6B9ZGW3)
  aldehydo-D-ribose 5-phosphate = D-ribulose 5-phosphate [RHEA:14657]

Sub-pathway: D-ribulose 5-phosphate from D-glucose 6-phosphate (oxidative stage)
Step 1 of 3: glucose-6-phosphate dehydrogenase (NADP(+)) (EC 1.1.1.49); glucose-6-phosphate dehydrogenase [NAD(P)(+)] (EC 1.1.1.363). Genes: zwf (GWR21_22870, A0A6B9ZIP2)
  D-glucose 6-phosphate + NADP(+) = 6-phospho-D-glucono-1,5-lactone + NADPH + H(+) [RHEA:15841]
Step 2 of 3: 6-phosphogluconolactonase (EC 3.1.1.31). Genes: pgl (GWR21_22875, A0A6B9ZNW3)
  6-phospho-D-glucono-1,5-lactone + H2O = 6-phospho-D-gluconate + H(+) [RHEA:12556]
Step 3 of 3: phosphogluconate dehydrogenase (NADP(+)-dependent, decarboxylating) (EC 1.1.1.44). Genes: gndA (GWR21_22865, A0A6B9ZL56)
  6-phospho-D-gluconate + NADP(+) = D-ribulose 5-phosphate + CO2 + NADPH [RHEA:10116]
